Type IVB secretion/DNA transfer system in Zunongwangia profunda SM-A87

Genome GCF_000023465.1 (Bacteroidota); 1 of 7 orthologous groups present.

- DotG, Type IVB secretion/DNA transfer system protein DotG/IcmE, contains pentapeptide repeats (COG1357): ZPR_RS07765 (WP_013071116.1, 191 aa)
Not found in this genome: DotC (COG6034), DotD (COG6035), DotE (COG6036), DotF (COG6037), DotH (COG6038), DotN (COG6039)
